EMBL GEMs Lactobacillus farraginis DSM 18382 JCM 14108: Inorganic Ion Transport and Metabolism
Organism: Lactobacillus farraginis DSM 18382 JCM 14108
6 reactions and 5 genes.
The model file names no subsystems; reactions are grouped by the subsystem or pathway that their identifiers have in BiGG, VMH, KEGG or MetaCyc, so a group may be only a fragment of its pathway.

1. Chloride transport out via proton antiport (2:1) (periplasm) (CLt3_2pp)
   H+ [cytosol] + 2 Chloride [periplasm] → 2 Chloride [cytosol] + H+ [periplasm]
   Genes: WP_035180238.1

2. Ferroxidase (FEROpp), EC 1.16.3.1
   4 Fe2+ + 4 H+ + O2 → 4 Fe3+ + 2 H2O  (periplasm)
   Genes: WP_035181199.1

3. Potassium transport in via proton symport (periplasm) (Kt2pp)
   H+ [periplasm] + Potassium [periplasm] → H+ [cytosol] + Potassium [cytosol]
   Genes: WP_035178632.1

4. Magnesium (Mg+2) ABC transporter (ubtake, periplasm) (MG2uabcpp), EC 3.6.3.2
   ATP [cytosol] + H2O [cytosol] + Magnesium [periplasm] → ADP [cytosol] + H+ [cytosol] + Magnesium [cytosol] + Phosphate [cytosol]
   Genes: WP_035180440.1

5. Ammonia reversible transport (periplasm) (NH4tpp)
   Ammonium [periplasm] ⇌ Ammonium [cytosol]
   Genes: WP_035180612.1 (can also be spontaneous)

6. O2 transport via diffusion (periplasm) (O2tpp)
   O2 [periplasm] ⇌ O2 [cytosol]
   Genes: none (spontaneous)